α-amyrin biosynthesis

Organism: Arabidopsis halleri
Source: AhalleriCyc enzyme list, placed on PMN pathways by enzyme name (computationally predicted pathway/genome database)

Reaction steps:
1. (3S)-2,3-epoxy-2,3-dihydrosqualene => α-amyrin (EC 5.4.99.40; RXN-8434)
   enzyme: alpha-amyrin synthase, encoded by Ah2G17200, Ah1G19180, Ah2G31500, Ah2G30870, Ah2G30890, Ah2G30910, Ah2G31510

Genes (7): Ah2G17200, Ah1G19180, Ah2G31500, Ah2G30870, Ah2G30890, Ah2G30910, Ah2G31510

Identifier: PWY-5377
Pathway class: Triterpenoid Biosynthesis
Evidence in the reference record: experimental
References: PMID 11247608

Summary (from the reference record of this pathway):
Thousands of nonsteroidal triterpenes have been identified, though functions for specific compounds remain to be determined. The triterpene α-amyrin is synthesized from oxidosqualene by a multifunctional 2,3-oxidosqualene-triterpene cyclase, β-amyrin synthase. This enzyme catalyzes the cyclization, rearrangement and deprotonation of oxidosqualene to simultaneously form the triterpene compounds α-amyrin, β-amyrin, and lupeol[PMID 11247608].
